Organism: Beta vulgaris
Source: MapMan bin assignment (PLAZA 5.0)

Component MAC5 (2):
EL10Ac3g06500, EL10Ac4g08321

Component Bud13 (1):
EL10Ac4g09041

Component Prp17 (1):
EL10Ac6g13671

Component SKIP/MAC6 (1):
EL10Ac8g18404

Component MAC7 (1):
EL10Ac2g02849

Component ISY1/MAC8 (1):
EL10Ac8g20458

Component SYF1/MAC9 (1):
EL10Ac6g13262

Component CRN/MAC10 (2):
EL10Ac5g12882, EL10Ac2g04666

Component SYF2 (1):
EL10Ac9g21369

Component Bud31 (2):
EL10Ac5g10554, EL10Ac7g16182

MapMan bin: RNA processing > pre-mRNA splicing > spliceosome-associated non-snRNP MOS4-associated complex (MAC) > associated components
Identifier: 16.2.5.2
Parent bin: RNA processing > pre-mRNA splicing > spliceosome-associated non-snRNP MOS4-associated complex (MAC)
Child terms with annotated genes: RNA processing > pre-mRNA splicing > spliceosome-associated non-snRNP MOS4-associated complex (MAC) > associated components > component MAC5 (2); RNA processing > pre-mRNA splicing > spliceosome-associated non-snRNP MOS4-associated complex (MAC) > associated components > component Bud13 (1); RNA processing > pre-mRNA splicing > spliceosome-associated non-snRNP MOS4-associated complex (MAC) > associated components > component Prp17 (1); RNA processing > pre-mRNA splicing > spliceosome-associated non-snRNP MOS4-associated complex (MAC) > associated components > component SKIP/MAC6 (1); RNA processing > pre-mRNA splicing > spliceosome-associated non-snRNP MOS4-associated complex (MAC) > associated components > component MAC7 (1); RNA processing > pre-mRNA splicing > spliceosome-associated non-snRNP MOS4-associated complex (MAC) > associated components > component ISY1/MAC8 (1); RNA processing > pre-mRNA splicing > spliceosome-associated non-snRNP MOS4-associated complex (MAC) > associated components > component SYF1/MAC9 (1); RNA processing > pre-mRNA splicing > spliceosome-associated non-snRNP MOS4-associated complex (MAC) > associated components > component CRN/MAC10 (2); RNA processing > pre-mRNA splicing > spliceosome-associated non-snRNP MOS4-associated complex (MAC) > associated components > component SYF2 (1); RNA processing > pre-mRNA splicing > spliceosome-associated non-snRNP MOS4-associated complex (MAC) > associated components > component Bud31 (2)
